Organism: Halocynthiibacter styelae. Proteins placed by automatic annotation (unreviewed entries).

Sub-pathway: CDP-diacylglycerol from sn-glycerol 3-phosphate
Step 1 of 3: glycerol-3-phosphate 1-O-acyltransferase (EC 2.3.1.15). Genes: H1D41_13205 (A0A8J7LQP2)
  sn-glycerol 3-phosphate + an acyl-CoA = a 1-acyl-sn-glycero-3-phosphate + CoA [RHEA:15325]
Step 3 of 3: phosphatidate cytidylyltransferase (EC 2.7.7.41). Genes: H1D41_01605 (A0A8J7LNL7)
  a 1,2-diacyl-sn-glycero-3-phosphate + CTP + H(+) = a CDP-1,2-diacyl-sn-glycerol + diphosphate [RHEA:16229]

Pathway: CDP-diacylglycerol biosynthesis (phospholipid metabolism) in Halocynthiibacter styelae.
